# alpha-Linolenic acid metabolism - Ursus maritimus (polar bear)
KEGG pathway umr00592
Organism: Ursus maritimus (polar bear) (Eukaryotes > Animals > Mammals > Carnivora)
The steps and any description are KEGG's general ones. This genome's genes are matched to them by orthology.
Class: Metabolism > Lipid metabolism

[Reactions]
* OPC8-CoA => trans-2-Enoyl-OPC8-CoA. OPC8-CoA + FAD <=> trans-2-Enoyl-OPC8-CoA + FADH2 (R07888, EC 1.3.3.6). Catalysed by acyl-CoA oxidase: ACOX1 (103665753), ACOX3 (103676728).
* 3-Oxo-OPC8-CoA => OPC6-CoA. OPC6-CoA + Acetyl-CoA <=> CoA + 3-Oxo-OPC8-CoA (R07891, EC 2.3.1.16). Catalysed by acetyl-CoA acyltransferase 1: ACAA1 (103682196).
* OPC6-CoA => trans-2-Enoyl-OPC6-CoA. OPC6-CoA + FAD <=> trans-2-Enoyl-OPC6-CoA + FADH2 (R07892, EC 1.3.3.6). Catalysed by acyl-CoA oxidase: ACOX1, ACOX3.
* 3-Oxo-OPC6-CoA => OPC4-CoA. OPC4-CoA + Acetyl-CoA <=> CoA + 3-Oxo-OPC6-CoA (R07895, EC 2.3.1.16). Catalysed by acetyl-CoA acyltransferase 1: ACAA1.
* OPC4-CoA => trans-2-Enoyl-OPC4-CoA. OPC4-CoA + FAD <=> trans-2-Enoyl-OPC4-CoA + FADH2 (R07896, EC 1.3.3.6). Catalysed by acyl-CoA oxidase: ACOX1, ACOX3.
* 3-Oxo-OPC4-CoA => (+)-7-Isojasmonic acid CoA. (+)-7-Isojasmonic acid CoA + Acetyl-CoA <=> CoA + 3-Oxo-OPC4-CoA (R07899, EC 2.3.1.16). Catalysed by acetyl-CoA acyltransferase 1: ACAA1.
* (9Z,12Z,15Z)-Octadecatrienoic acid => Stearidonic acid. (9Z,12Z,15Z)-Octadecatrienoic acid + Reduced acceptor + Oxygen <=> Stearidonic acid + Acceptor + 2 H2O (R07861, EC 1.14.19.-). Catalysed by acyl-CoA 6-desaturase (Delta-6 desaturase): 103678231.
* Phosphatidylcholine => (9Z,12Z,15Z)-Octadecatrienoic acid. Phosphatidylcholine + H2O <=> 1-Acyl-sn-glycero-3-phosphocholine + (9Z,12Z,15Z)-Octadecatrienoic acid (R07859, EC 3.1.1.4). Catalysed by secretory phospholipase A2: PLA2G12A (103661738), PLA2G2D (103666594), PLA2G5 (103666595), 103666596, PLA2G2C (103666807), PLA2G2F (103666808), PLA2G12B (103667814), 103668617, PLA2G1B (103678328), PLA2G3 (103681088); phospholipase B1, membrane-associated: PLB1 (103671911); cytosolic phospholipase A2: PLA2G4A (103668635), PLA2G4E (103673432), PLA2G4F (103673531), PLA2G4D (103673532); calcium-independent phospholipase A2: PLA2G6 (103676531); HRAS-like suppressor 3: 103679410, PLAAT3 (103679412).
* Phosphatidylcholine => (9Z,12Z,15Z)-Octadecatrienoic acid. Phosphatidylcholine + H2O <=> 2-Acyl-sn-glycero-3-phosphocholine + (9Z,12Z,15Z)-Octadecatrienoic acid (R07860, EC 3.1.1.32). Catalysed by HRAS-like suppressor 3: 103679410, PLAAT3.
